Organism: Castellaniella defragrans 65Phen. Proteins placed by automatic annotation (unreviewed entries).

Sub-pathway: L-leucine from 3-methyl-2-oxobutanoate
Step 1 of 4: 2-isopropylmalate synthase (EC 2.3.3.13). Genes: leuA (BN940_01576, W8X0K9)
  3-methyl-2-oxobutanoate + acetyl-CoA + H2O = (2S)-2-isopropylmalate + CoA + H(+) [RHEA:21524]
Step 2 of 4: 3-isopropylmalate dehydratase (EC 4.2.1.33). Genes: leuC (BN940_09691, W8WXA9), leuD (BN940_09696, W8WXU1)
  (2R,3S)-3-isopropylmalate = (2S)-2-isopropylmalate [RHEA:32287]
Step 3 of 4: 3-isopropylmalate dehydrogenase (EC 1.1.1.85). Genes: leuB (BN940_09701, W8X988)
  (2R,3S)-3-isopropylmalate + NAD(+) = 4-methyl-2-oxopentanoate + CO2 + NADH [RHEA:32271]
Step 4 of 4: branched-chain-amino-acid transaminase (EC 2.6.1.42). Genes: ilvE (BN940_14476, W8X9S6)
  L-leucine + 2-oxoglutarate = 4-methyl-2-oxopentanoate + L-glutamate [RHEA:18321]
  L-isoleucine + 2-oxoglutarate = (S)-3-methyl-2-oxopentanoate + L-glutamate [RHEA:24801]
  L-valine + 2-oxoglutarate = 3-methyl-2-oxobutanoate + L-glutamate [RHEA:24813]

Pathway: L-leucine biosynthesis (amino-acid biosynthesis) in Castellaniella defragrans 65Phen.
